L-serine biosynthesis in Roseovarius lutimaris

Class: Amino-acid biosynthesis. Proteins placed by automatic annotation (unreviewed entries).

Sub-pathway: L-serine from 3-phospho-D-glycerate
Step 1 of 3: phosphoglycerate dehydrogenase (EC 1.1.1.95). Genes: SAMN04487859_104132 (A0A1I4ZUT6)
  (2R)-3-phosphoglycerate + NAD(+) = 3-phosphooxypyruvate + NADH + H(+) [RHEA:12641]
Step 2 of 3: phosphoserine transaminase (EC 2.6.1.52). Genes: SAMN04487859_104133 (A0A1I4ZUR6)
  O-phospho-L-serine + 2-oxoglutarate = 3-phosphooxypyruvate + L-glutamate [RHEA:14329]
Step 3 of 3: phosphoserine phosphatase (EC 3.1.3.3). Genes: SAMN04487859_104141 (A0A1I4ZV96)
  O-phospho-L-serine + H2O = L-serine + phosphate [RHEA:21208]
  O-phospho-D-serine + H2O = D-serine + phosphate [RHEA:24873]
